# Biosynthesis of unsaturated fatty acids - Gasterosteus aculeatus (three-spined stickleback)
KEGG pathway gat01040
Organism: Gasterosteus aculeatus (three-spined stickleback) (Eukaryotes > Animals > Fishes > other Teleostei)
The steps and any description are KEGG's general ones. This genome's genes are matched to them by orthology.
Class: Metabolism > Lipid metabolism

## beta-Oxidation, peroxisome, VLCFA (module M00861, complete in this genome)
1) (6Z,9Z,12Z,15Z,18Z,21Z)-Tetracosahexaenoyl-CoA => (2E,6Z,9Z,12Z,15Z,18Z,21Z)-Tetracosaheptaenoyl-CoA. (6Z,9Z,12Z,15Z,18Z,21Z)-Tetracosahexaenoyl-CoA + Oxygen <=> (2E,6Z,9Z,12Z,15Z,18Z,21Z)-Tetracosaheptaenoyl-CoA + Hydrogen peroxide (R07934, EC 1.3.3.6). Catalysed by acyl-CoA oxidase: acox3 (120822271), acox1 (120824866).
2) (2E,6Z,9Z,12Z,15Z,18Z,21Z)-Tetracosaheptaenoyl-CoA => (3R,6Z,9Z,12Z,15Z,18Z,21Z)-3-Hydroxytetracosahexaenoyl-CoA. (3R,6Z,9Z,12Z,15Z,18Z,21Z)-3-Hydroxytetracosahexaenoyl-CoA <=> (2E,6Z,9Z,12Z,15Z,18Z,21Z)-Tetracosaheptaenoyl-CoA + H2O (R07935, EC 4.2.1.119). Catalysed by (3R)-3-hydroxyacyl-CoA dehydrogenase / 3a,7a,12a-trihydroxy-5b-cholest-24-enoyl-CoA hydratase / enoyl-CoA hydratase 2: hsd17b4 (120830783).
3) (3R,6Z,9Z,12Z,15Z,18Z,21Z)-3-Hydroxytetracosahexaenoyl-CoA => (6Z,9Z,12Z,15Z,18Z,21Z)-3-Oxotetracosahexaenoyl-CoA. (3R,6Z,9Z,12Z,15Z,18Z,21Z)-3-Hydroxytetracosahexaenoyl-CoA + NAD+ <=> (6Z,9Z,12Z,15Z,18Z,21Z)-3-Oxotetracosahexaenoyl-CoA + NADH + H+ (R07936, EC 1.1.1.-). Catalysed by (3R)-3-hydroxyacyl-CoA dehydrogenase / 3a,7a,12a-trihydroxy-5b-cholest-24-enoyl-CoA hydratase / enoyl-CoA hydratase 2: hsd17b4.
4) (6Z,9Z,12Z,15Z,18Z,21Z)-3-Oxotetracosahexaenoyl-CoA => (4Z,7Z,10Z,13Z,16Z,19Z)-Docosahexaenoyl-CoA. (4Z,7Z,10Z,13Z,16Z,19Z)-Docosahexaenoyl-CoA + Acetyl-CoA <=> CoA + (6Z,9Z,12Z,15Z,18Z,21Z)-3-Oxotetracosahexaenoyl-CoA (R07937, EC 2.3.1.16, 2.3.1.176). Catalysed by acetyl-CoA acyltransferase 1: acaa1 (120825342); sterol carrier protein 2: scp2a (120815649).
5) New starting compound: (6Z,9Z,12Z,15Z,18Z)-Tetracosapentaenoyl-CoA => (2E,6Z,9Z,12Z,15Z,18Z)-Tetracosahexaenoyl-CoA. (6Z,9Z,12Z,15Z,18Z)-Tetracosapentaenoyl-CoA + Oxygen <=> (2E,6Z,9Z,12Z,15Z,18Z)-Tetracosahexaenoyl-CoA + Hydrogen peroxide (R07950, EC 1.3.3.6). Catalysed by acyl-CoA oxidase: acox3, acox1.
6) (2E,6Z,9Z,12Z,15Z,18Z)-Tetracosahexaenoyl-CoA => (3R,6Z,9Z,12Z,15Z,18Z)-3-Hydroxytetracosapentaenoyl-CoA. (3R,6Z,9Z,12Z,15Z,18Z)-3-Hydroxytetracosapentaenoyl-CoA <=> (2E,6Z,9Z,12Z,15Z,18Z)-Tetracosahexaenoyl-CoA + H2O (R07951, EC 4.2.1.119). Catalysed by (3R)-3-hydroxyacyl-CoA dehydrogenase / 3a,7a,12a-trihydroxy-5b-cholest-24-enoyl-CoA hydratase / enoyl-CoA hydratase 2: hsd17b4.
7) (3R,6Z,9Z,12Z,15Z,18Z)-3-Hydroxytetracosapentaenoyl-CoA => (6Z,9Z,12Z,15Z,18Z)-3-Oxotetracosapentaenoyl-CoA. (3R,6Z,9Z,12Z,15Z,18Z)-3-Hydroxytetracosapentaenoyl-CoA + NAD+ <=> (6Z,9Z,12Z,15Z,18Z)-3-Oxotetracosapentaenoyl-CoA + NADH + H+ (R07952, EC 1.1.1.-). Catalysed by (3R)-3-hydroxyacyl-CoA dehydrogenase / 3a,7a,12a-trihydroxy-5b-cholest-24-enoyl-CoA hydratase / enoyl-CoA hydratase 2: hsd17b4.
8) (6Z,9Z,12Z,15Z,18Z)-3-Oxotetracosapentaenoyl-CoA => (4Z,7Z,10Z,13Z,16Z)-Docosapentaenoyl-CoA. (4Z,7Z,10Z,13Z,16Z)-Docosapentaenoyl-CoA + Acetyl-CoA <=> CoA + (6Z,9Z,12Z,15Z,18Z)-3-Oxotetracosapentaenoyl-CoA (R07953, EC 2.3.1.16, 2.3.1.176). Catalysed by acetyl-CoA acyltransferase 1: acaa1; sterol carrier protein 2: scp2a.

## Further reactions
  (4Z,7Z,10Z,13Z,16Z,19Z)-Docosahexaenoyl-CoA => (4Z,7Z,10Z,13Z,16Z,19Z)-Docosahexaenoic acid. (4Z,7Z,10Z,13Z,16Z,19Z)-Docosahexaenoyl-CoA + H2O <=> CoA + (4Z,7Z,10Z,13Z,16Z,19Z)-Docosahexaenoic acid (R08180, EC 3.1.2.2). Catalysed by acyl-coenzyme A thioesterase 1/2/4: acot20 (120807715), 120809805, 120814427, 120815719, 120815720, 120815721, 120815722, 120815723, 120815724, 120815726, 120815727, 120816355, 120816632, 120816633, 120818895.
  Palmitoyl-CoA => Hexadecanoic acid. Palmitoyl-CoA + H2O <=> CoA + Hexadecanoic acid (R01274, EC 3.1.2.2). Catalysed by acyl-coenzyme A thioesterase 1/2/4: acot20, 120809805, 120814427, 120815719, 120815720, 120815721, 120815722, 120815723, 120815724, 120815726, 120815727, 120816355, 120816632, 120816633, 120818895; acyl-coenzyme A thioesterase 7: acot7 (120829582).
  Palmitoyl-CoA => 3-Oxostearoyl-CoA + CO2 + CoA. Malonyl-CoA + Palmitoyl-CoA <=> 3-Oxostearoyl-CoA + CoA + CO2 (R07758, EC 2.3.1.199). Catalysed by elongation of very long chain fatty acids protein 6: elovl6 (120817804), 120819601, 120820878.
  3-Oxostearoyl-CoA + NADPH + H+ => NADP+ + 3-Hydroxyoctadecanoyl-CoA. 3-Oxostearoyl-CoA + NADPH + H+ <=> 3-Hydroxyoctadecanoyl-CoA + NADP+ (R07759, EC 1.1.1.330). Catalysed by 17beta-estradiol 17-dehydrogenase / very-long-chain 3-oxoacyl-CoA reductase: hsd17b12a (120809367), hsd17b12b (120810802), 120812780, hsd20b2 (120821946).
  3-Hydroxyoctadecanoyl-CoA => (2E)-Octadecenoyl-CoA. 3-Hydroxyoctadecanoyl-CoA <=> (2E)-Octadecenoyl-CoA + H2O (R07760, EC 4.2.1.134). Catalysed by very-long-chain (3R)-3-hydroxyacyl-CoA dehydratase: hacd3 (120809165), 120811006, hacd1 (120811603), hacd4 (120821491), hacd2 (120833975).
  NADPH + H+ + (2E)-Octadecenoyl-CoA => Stearoyl-CoA. (2E)-Octadecenoyl-CoA + NADPH + H+ <=> Stearoyl-CoA + NADP+ (R07761, EC 1.3.1.93). Catalysed by very-long-chain enoyl-CoA reductase: 120811678, tecrb (120825752), tecra (120827143).
  Stearoyl-CoA => Oleoyl-CoA. Stearoyl-CoA + 2 Ferrocytochrome b5 + Oxygen + 2 H+ <=> Oleoyl-CoA + 2 Ferricytochrome b5 + 2 H2O (R02222, EC 1.14.19.1). Catalysed by stearoyl-CoA desaturase (Delta-9 desaturase): scd (120819291), scdb (120820463).
  Oleoyl-CoA => (9Z)-Octadecenoic acid. Oleoyl-CoA + H2O <=> CoA + (9Z)-Octadecenoic acid (R08176, EC 3.1.2.2). Catalysed by acyl-coenzyme A thioesterase 1/2/4: acot20, 120809805, 120814427, 120815719, 120815720, 120815721, 120815722, 120815723, 120815724, 120815726, 120815727, 120816355, 120816632, 120816633, 120818895; acyl-coenzyme A thioesterase 7: acot7.
  Linoleoyl-CoA => gamma-Linolenoyl-CoA. Linoleoyl-CoA + 2 Ferrocytochrome b5 + Oxygen + 2 H+ <=> gamma-Linolenoyl-CoA + 2 Ferricytochrome b5 + 2 H2O (R03814, EC 1.14.19.3). Catalysed by acyl-CoA 6-desaturase (Delta-6 desaturase): fads2 (120809502), 120813621, 120829775.
  gamma-Linolenoyl-CoA => (6Z,9Z,12Z)-Octadecatrienoic acid. gamma-Linolenoyl-CoA + H2O <=> CoA + (6Z,9Z,12Z)-Octadecatrienoic acid (R08181, EC 3.1.2.2). Catalysed by acyl-coenzyme A thioesterase 1/2/4: acot20, 120809805, 120814427, 120815719, 120815720, 120815721, 120815722, 120815723, 120815724, 120815726, 120815727, 120816355, 120816632, 120816633, 120818895; acyl-coenzyme A thioesterase 7: acot7.
  Linoleoyl-CoA => Linoleate. Linoleoyl-CoA + H2O <=> CoA + Linoleate (R08177, EC 3.1.2.2). Catalysed by acyl-coenzyme A thioesterase 1/2/4: acot20, 120809805, 120814427, 120815719, 120815720, 120815721, 120815722, 120815723, 120815724, 120815726, 120815727, 120816355, 120816632, 120816633, 120818895; acyl-coenzyme A thioesterase 7: acot7.
  (9Z,12Z,15Z)-Octadecatrienoyl-CoA => (6Z,9Z,12Z,15Z)-Octadecatetraenoyl-CoA. (9Z,12Z,15Z)-Octadecatrienoyl-CoA + 2 Ferrocytochrome b5 + Oxygen + 2 H+ <=> (6Z,9Z,12Z,15Z)-Octadecatetraenoyl-CoA + 2 Ferricytochrome b5 + 2 H2O (R07933, EC 1.14.19.3). Catalysed by acyl-CoA 6-desaturase (Delta-6 desaturase): fads2, 120813621, 120829775.
  (9Z,12Z,15Z)-Octadecatrienoyl-CoA => (9Z,12Z,15Z)-Octadecatrienoic acid. (9Z,12Z,15Z)-Octadecatrienoyl-CoA + H2O <=> CoA + (9Z,12Z,15Z)-Octadecatrienoic acid (R08178, EC 3.1.2.2). Catalysed by acyl-coenzyme A thioesterase 1/2/4: acot20, 120809805, 120814427, 120815719, 120815720, 120815721, 120815722, 120815723, 120815724, 120815726, 120815727, 120816355, 120816632, 120816633, 120818895; acyl-coenzyme A thioesterase 7: acot7.
  Oleoyl-CoA => (6Z,9Z)-Octadecadienoyl-CoA. Oleoyl-CoA + 2 Ferrocytochrome b5 + Oxygen + 2 H+ <=> (6Z,9Z)-Octadecadienoyl-CoA + 2 Ferricytochrome b5 + 2 H2O (R12167, EC 1.14.19.3). Catalysed by acyl-CoA 6-desaturase (Delta-6 desaturase): fads2, 120813621, 120829775.
  Stearoyl-CoA => Octadecanoic acid. Stearoyl-CoA + H2O <=> CoA + Octadecanoic acid (R08174, EC 3.1.2.2). Catalysed by acyl-coenzyme A thioesterase 1/2/4: acot20, 120809805, 120814427, 120815719, 120815720, 120815721, 120815722, 120815723, 120815724, 120815726, 120815727, 120816355, 120816632, 120816633, 120818895; acyl-coenzyme A thioesterase 7: acot7.
  Eicosanoyl-CoA => Icosanoic acid. Eicosanoyl-CoA + H2O <=> CoA + Icosanoic acid (R08175, EC 3.1.2.2). Catalysed by acyl-coenzyme A thioesterase 1/2/4: acot20, 120809805, 120814427, 120815719, 120815720, 120815721, 120815722, 120815723, 120815724, 120815726, 120815727, 120816355, 120816632, 120816633, 120818895.
  (9Z,12Z,15Z,18Z,21Z)-Tetracosapentaenoyl-CoA => (6Z,9Z,12Z,15Z,18Z,21Z)-Tetracosahexaenoyl-CoA. (9Z,12Z,15Z,18Z,21Z)-Tetracosapentaenoyl-CoA + 2 Ferrocytochrome b5 + Oxygen + 2 H+ <=> (6Z,9Z,12Z,15Z,18Z,21Z)-Tetracosahexaenoyl-CoA + 2 Ferricytochrome b5 + 2 H2O (R11110, EC 1.14.19.3). Catalysed by acyl-CoA 6-desaturase (Delta-6 desaturase): fads2, 120813621, 120829775.
  (9Z,12Z,15Z,18Z)-Tetracosatetraenoyl-CoA => (6Z,9Z,12Z,15Z,18Z)-Tetracosapentaenoyl-CoA. (9Z,12Z,15Z,18Z)-Tetracosatetraenoyl-CoA + 2 Ferrocytochrome b5 + Oxygen + 2 H+ <=> (6Z,9Z,12Z,15Z,18Z)-Tetracosapentaenoyl-CoA + 2 Ferricytochrome b5 + 2 H2O (R11111, EC 1.14.19.3). Catalysed by acyl-CoA 6-desaturase (Delta-6 desaturase): fads2, 120813621, 120829775.
  Icosenoyl-CoA => (8Z,11Z)-Icosadienoyl-CoA. Icosenoyl-CoA + 2 Ferrocytochrome b5 + Oxygen + 2 H+ <=> (8Z,11Z)-Icosadienoyl-CoA + 2 Ferricytochrome b5 + 2 H2O (R12168, EC 1.14.19.3). Catalysed by acyl-CoA 6-desaturase (Delta-6 desaturase): fads2, 120813621, 120829775.
  (11Z,14Z,17Z)-Icosatrienoyl-CoA => (8Z,11Z,14Z,17Z)-Icosatetraenoyl-CoA. (11Z,14Z,17Z)-Icosatrienoyl-CoA + 2 Ferrocytochrome b5 + Oxygen + 2 H+ <=> (8Z,11Z,14Z,17Z)-Icosatetraenoyl-CoA + 2 Ferricytochrome b5 + 2 H2O (R12170, EC 1.14.19.3). Catalysed by acyl-CoA 6-desaturase (Delta-6 desaturase): fads2, 120813621, 120829775.
  (5Z,8Z,11Z,14Z,17Z)-Icosapentaenoyl-CoA => (5Z,8Z,11Z,14Z,17Z)-Icosapentaenoic acid. (5Z,8Z,11Z,14Z,17Z)-Icosapentaenoyl-CoA + H2O <=> CoA + (5Z,8Z,11Z,14Z,17Z)-Icosapentaenoic acid (R08179, EC 3.1.2.2). Catalysed by acyl-coenzyme A thioesterase 1/2/4: acot20, 120809805, 120814427, 120815719, 120815720, 120815721, 120815722, 120815723, 120815724, 120815726, 120815727, 120816355, 120816632, 120816633, 120818895.
  (11Z,14Z)-Icosadienoyl-CoA => 8,11,14-Eicosatrienoyl-CoA. (11Z,14Z)-Icosadienoyl-CoA + 2 Ferrocytochrome b5 + Oxygen + 2 H+ <=> 8,11,14-Eicosatrienoyl-CoA + 2 Ferricytochrome b5 + 2 H2O (R12171, EC 1.14.19.3). Catalysed by acyl-CoA 6-desaturase (Delta-6 desaturase): fads2, 120813621, 120829775.
  8,11,14-Eicosatrienoyl-CoA => Dihomo-gamma-linolenate. 8,11,14-Eicosatrienoyl-CoA + H2O <=> CoA + Dihomo-gamma-linolenate (R08182, EC 3.1.2.2). Catalysed by acyl-coenzyme A thioesterase 1/2/4: acot20, 120809805, 120814427, 120815719, 120815720, 120815721, 120815722, 120815723, 120815724, 120815726, 120815727, 120816355, 120816632, 120816633, 120818895.
  Arachidonyl-CoA => Arachidonate. Arachidonyl-CoA + H2O <=> CoA + Arachidonate (R08183, EC 3.1.2.2). Catalysed by acyl-coenzyme A thioesterase 1/2/4: acot20, 120809805, 120814427, 120815719, 120815720, 120815721, 120815722, 120815723, 120815724, 120815726, 120815727, 120816355, 120816632, 120816633, 120818895.
  Palmitoyl-CoA => Sapienoyl-CoA. Palmitoyl-CoA + 2 Ferrocytochrome b5 + Oxygen + 2 H+ <=> Sapienoyl-CoA + 2 Ferricytochrome b5 + 2 H2O (R12172, EC 1.14.19.3). Catalysed by acyl-CoA 6-desaturase (Delta-6 desaturase): fads2, 120813621, 120829775.
  Palmitoyl-CoA => Palmitoleoyl-CoA. Palmitoyl-CoA + 2 Ferrocytochrome b5 + Oxygen + 2 H+ <=> Palmitoleoyl-CoA + 2 Ferricytochrome b5 + 2 H2O (R12173, EC 1.14.19.1). Catalysed by stearoyl-CoA desaturase (Delta-9 desaturase): scd, scdb.

## Other genes on the map
  120835251: acyl-coenzyme A thioesterase 1-like isoform X1 [K00659; EC 2.3.1.65, 3.1.2.27, 3.1.2.2]
  elovl5 (120820308): elongation of very long chain fatty acids protein 5 [K10244; EC 2.3.1.199]
  elovl1a (120815750): elongation of very long chain fatty acids protein 1a [K10247; EC 2.3.1.199]
  elovl1b (120824449): elongation of very long chain fatty acids protein 1b [K10247; EC 2.3.1.199]
  elovl4b (120808234): elongation of very long chain fatty acids protein 4b [K10249; EC 2.3.1.199]
  elovl4a (120810898): elongation of very long chain fatty acids protein 4a [K10249; EC 2.3.1.199]
  elovl8a (120816429): ELOVL fatty acid elongase 8a [K10249; EC 2.3.1.199]
  120824450: elongation of very long chain fatty acids protein 4-like [K10249; EC 2.3.1.199]
  120824452: elongation of very long chain fatty acids protein 4-like [K10249; EC 2.3.1.199]
  elovl7a (120830338): elongation of very long chain fatty acids protein 7a isoform X1 [K10250; EC 2.3.1.199]

## Modules complete in this genome
  Fatty acid elongation in endoplasmic reticulum (M00415)
  beta-Oxidation, peroxisome, VLCFA (M00861)
